pentose phosphate pathway (oxidative branch) I

Organism: Humulus lupulus
Source: HopCyc enzyme list, placed on PMN pathways by enzyme name (computationally predicted pathway/genome database)

Identifier: OXIDATIVEPENT-PWY
Pathway class: Pentose Phosphate Pathways
Part of: pentose phosphate pathway
Linked pathways: D-ribulose 5-phosphate -> pentose phosphate pathway (non-oxidative branch); D-gluconate 6-phosphate -> Entner-Doudoroff shunt
Evidence in the reference record: experimental

Summary (from the reference record of this pathway):
General Information: The pentose phosphate pathway is an alternative way of oxidizing glucose. This oxidation is coupled with NADPH synthesis. The pathway has two primary reaction sequences: the pentose phosphate pathway (oxidative branch) I and the pentose phosphate pathway (non-oxidative branch). In the former (the branch represented here), β-D-glucose 6-phosphate is oxidized to D-ribulose 5-phosphate; this step is the source of reducing equivalents for biosynthesis reactions in the shape of NADPH. The subsequent non-oxidative portion represents a series of transaldolase and transketolase reactions, in which D-ribulose 5-phosphate is converted into β-D-fructofuranose 6-phosphate and D-glyceraldehyde 3-phosphate. As a result this pathway is a source of reducing power and is also important for the conversion of hexoses to pentoses. This pathway is usually understood to be cytosolic. However, it was shown in spinach that the complete set of pentose phosphate pathway enzymes could be found in the chloroplasts of leaf cells, whereas only enzymes covering the first two steps of the pathway could be found in the cytosol [PMID 12228497].

Reaction steps:
1. D-glucopyranose 6-phosphate + NADP+ => 6-phospho D-glucono-1,5-lactone + NADPH + H+ (EC 1.1.1.49; GLU6PDEHYDROG-RXN)
   enzyme: NADP+-dependent glucose-6-phosphate dehydrogenase, encoded by 000220F.G27, 002192F.G15, 000360F.G11, 000360F.G10, 004106F.G3, 000097F.G57, 003599F.G11, 002561F.G17
2. 6-phospho D-glucono-1,5-lactone + H2O => H+ + D-gluconate 6-phosphate (EC 3.1.1.31; 6PGLUCONOLACT-RXN)
   enzyme: 6-phosphogluconolactonase, encoded by 001492F.G5, 006766F.G3, 002949F.G34
3. D-gluconate 6-phosphate + NADP+ => D-ribulose 5-phosphate + CO2 + NADPH (EC 1.1.1.44; RXN-9952)
   enzyme: 6-phosphogluconate dehydrogenase, decarboxylating, encoded by 002489F.G6, 001556F.G1, 000025F.G12

Genes (14): 000220F.G27, 002192F.G15, 000360F.G11, 000360F.G10, 004106F.G3, 000097F.G57, 003599F.G11, 002561F.G17, 001492F.G5, 006766F.G3, 002949F.G34, 002489F.G6, 001556F.G1, 000025F.G12
